Organism: Fusarium tricinctum. Proteins placed by automatic annotation (unreviewed entries).

Sub-pathway: AMP from IMP
Step 1 of 2: adenylosuccinate synthase (EC 6.3.4.4). Genes: BKA59DRAFT_555871 (A0A8K0S1V4), BKA59DRAFT_505458 (A0A8K0S4R8)
  IMP + L-aspartate + GTP = N(6)-(1,2-dicarboxyethyl)-AMP + GDP + phosphate + 2 H(+) [RHEA:15753]
Step 2 of 2: adenylosuccinate lyase (EC 4.3.2.2). Genes: BKA59DRAFT_388916 (A0A8K0WEJ7)
  (2S)-2-[5-amino-1-(5-phospho-beta-D-ribosyl)imidazole-4-carboxamido]succinate = 5-amino-1-(5-phospho-beta-D-ribosyl)imidazole-4-carboxamide + fumarate [RHEA:23920]
  N(6)-(1,2-dicarboxyethyl)-AMP = fumarate + AMP [RHEA:16853]

Pathway: AMP biosynthesis via de novo pathway (purine metabolism) in Fusarium tricinctum.
